Type IVB secretion/DNA transfer system in Paenarthrobacter aurescens TC1 ATCC BAA-1386

Genome GCF_000014925.1 (Actinomycetota); 1 of 7 orthologous groups present.

- DotG, Type IVB secretion/DNA transfer system protein DotG/IcmE, contains pentapeptide repeats (COG1357): AAUR_RS06575 (WP_043805910.1, 273 aa), AAUR_RS16245 (WP_011775885.1, 218 aa)
Not found in this genome: DotC (COG6034), DotD (COG6035), DotE (COG6036), DotF (COG6037), DotH (COG6038), DotN (COG6039)
